IMP biosynthesis via salvage pathway in Corynebacterium glaucum

Class: Purine metabolism. Proteins placed by automatic annotation (unreviewed entries).

Sub-pathway: IMP from hypoxanthine
Step 1 of 1: hypoxanthine phosphoribosyltransferase (EC 2.4.2.8). Genes: hpt (CGLAU_10775, A0A1Q2HZ41)
  IMP + diphosphate = hypoxanthine + 5-phospho-alpha-D-ribose 1-diphosphate [RHEA:17973]
  GMP + diphosphate = guanine + 5-phospho-alpha-D-ribose 1-diphosphate [RHEA:25424]
